# Lipid metabolism > lipid droplet-associated activities

Organism: Lotus japonicus
Source: MapMan bin assignment (MapMan store resource 543)

Lipid metabolism > lipid droplet-associated activities > lipid droplet biogenesis factor (SEIPIN) (2):
- lotjagi1g1v0485400
- lotjagi4g1v0381300

Lipid metabolism > lipid droplet-associated activities > lipid droplet structural protein (OLEOSIN/OLO) (7):
- lotjagi1g1v0204200
- lotjagi1g1v0397400
- lotjagi1g1v0610300
- lotjagi2g1v0242200
- lotjagi4g1v0230200
- lotjagi4g1v0263000
- lotjagi5g1v0257200_lc

Lipid metabolism > lipid droplet-associated activities > peroxygenase (CALEOSIN/CLO/PXG) (5):
lotjagi1g1v0784000, lotjagi2g1v0068000, lotjagi2g1v0068200, lotjagi2g1v0068500, lotjagi5g1v0159100

Lipid metabolism > lipid droplet-associated activities > dehydrogenase (STEROLEOSIN/SLO/HSD) (3):
- lotjagi2g1v0444100
- lotjagi4g1v0418700
- lotjagi4g1v0418800_lc

Lipid metabolism > lipid droplet-associated activities > associated factor (LDAP) (3):
- lotjagi4g1v0365600
- lotjagi6g1v0039600
- lotjagi6g1v0332900

Lipid metabolism > lipid droplet-associated activities > associated factor (LDIP) (2):
lotjagi1g1v0097400, lotjagi6g1v0053500

Lipid metabolism > lipid droplet-associated activities > associated factor (OBAP) (2):
- lotjagi6g1v0102700
- lotjagi6g1v0316100

Identifier: 5.8
Parent bin: Lipid metabolism
Child terms with annotated genes: Lipid metabolism > lipid droplet-associated activities > lipid droplet biogenesis factor (SEIPIN) (2); Lipid metabolism > lipid droplet-associated activities > lipid droplet structural protein (OLEOSIN/OLO) (7); Lipid metabolism > lipid droplet-associated activities > peroxygenase (CALEOSIN/CLO/PXG) (5); Lipid metabolism > lipid droplet-associated activities > dehydrogenase (STEROLEOSIN/SLO/HSD) (3); Lipid metabolism > lipid droplet-associated activities > associated factor (LDAP) (3); Lipid metabolism > lipid droplet-associated activities > associated factor (LDIP) (2); Lipid metabolism > lipid droplet-associated activities > associated factor (OBAP) (2)
